# Butanoate metabolism - Listeria monocytogenes L312 (serotype 4b)
KEGG pathway lmol00650
Organism: Listeria monocytogenes L312 (serotype 4b) (Prokaryotes > Bacteria > Bacilli > Listeria)
Derived from the reference map by orthology, which does not show that the pathway is active here.
Class: Metabolism > Carbohydrate metabolism

GABA (gamma-Aminobutyrate) shunt (module M00027, partly present):
(1) L-Glutamate => 4-Aminobutanoate. L-Glutamate <=> 4-Aminobutanoate + CO2 (R00261, EC 4.1.1.15). Catalysed by glutamate decarboxylase: gadG (LMOL312_2324), gadB (LMOL312_2393).
(2) 4-Aminobutanoate <=> Succinate semialdehyde. Reaction R01648 or R10178. No gene is listed for this step.
(3) Succinate semialdehyde => Succinate. Succinate semialdehyde + NAD+ + H2O <=> Succinate + NADH + H+ (R00713, EC 1.2.1.16). Catalysed by succinate-semialdehyde dehydrogenase / glutarate-semialdehyde dehydrogenase: gabD (LMOL312_0915). Alternatively: Succinate semialdehyde + NADP+ + H2O <=> Succinate + NADPH + H+ (R00714, EC 1.2.1.16, 1.2.1.79). Catalysed by succinate-semialdehyde dehydrogenase / glutarate-semialdehyde dehydrogenase: gabD.

Further reactions:
- Acetyl-CoA <=> Acetoacetyl-CoA. 2 Acetyl-CoA <=> CoA + Acetoacetyl-CoA (R00238, EC 2.3.1.9). Catalysed by acetyl-CoA C-acetyltransferase: LMOL312_1412.
- Acetoacetyl-CoA + Acetyl-CoA => (S)-3-Hydroxy-3-methylglutaryl-CoA. (S)-3-Hydroxy-3-methylglutaryl-CoA + CoA <=> Acetyl-CoA + H2O + Acetoacetyl-CoA (R01978, EC 2.3.3.10). Catalysed by hydroxymethylglutaryl-CoA synthase: mvaS (LMOL312_1413).
- Pyruvate => Acetyl-CoA. Acetyl-CoA + Formate <=> CoA + Pyruvate (R00212, EC 2.3.1.54). Catalysed by formate C-acetyltransferase: pflB (LMOL312_1404), LMOL312_1927.
- Pyruvate => (S)-2-Acetolactate. (S)-2-Acetolactate + CO2 <=> 2 Pyruvate (R00226, EC 2.2.1.6). Catalysed by acetolactate synthase I/II/III large subunit: ilvB (LMOL312_1987), alsS (LMOL312_2009); acetolactate synthase I/III small subunit: ilvN (LMOL312_1988).
- (S)-2-Acetolactate => (R)-Acetoin. (S)-2-Acetolactate <=> (R)-Acetoin + CO2 (R02948, EC 4.1.1.5). Catalysed by acetolactate decarboxylase: LMOL312_1995.
- Pyruvate => Acetyl-CoA. 2 Reduced ferredoxin + Acetyl-CoA + CO2 + 2 H+ <=> 2 Oxidized ferredoxin + Pyruvate + CoA (R01196, EC 1.2.7.1). Catalysed by pyruvate-ferredoxin/flavodoxin oxidoreductase: LMOL312_0829.
- Butanal => Butanoyl-CoA. Butanal + CoA + NAD+ <=> Butanoyl-CoA + NADH + H+ (R01172, EC 1.2.1.10). Catalysed by acetaldehyde dehydrogenase (acetylating): eutE (LMOL312_1167); acetaldehyde dehydrogenase / alcohol dehydrogenase: adhE (LMOL312_1636).
- Butanoyl-CoA <=> Butanoylphosphate. Butanoyl-CoA + Orthophosphate <=> CoA + Butanoylphosphate (R01174, EC 2.3.1.19). Catalysed by phosphate butyryltransferase: LMOL312_1365.
- Butanoic acid <=> Butanoylphosphate. ATP + Butanoic acid <=> ADP + Butanoylphosphate (R01688, EC 2.7.2.7). Catalysed by butyrate kinase: buk (LMOL312_1366).

Compounds on the reference map, across all species:
Pyruvate; Acetyl-CoA; L-Glutamate; 2-Oxoglutarate; Succinate; Succinyl-CoA; Fumarate; Methanol; Butanoyl-CoA; Acetoacetate; Acetone; Succinate semialdehyde; Butanoic acid; Acetoacetyl-CoA; 4-Aminobutanoate; (S)-3-Hydroxy-3-methylglutaryl-CoA; (R)-Malate; Diacetyl; (R)-Acetoin; Crotonoyl-CoA; 4-Hydroxybutanoic acid; (R)-3-Hydroxybutanoate; (S)-3-Hydroxybutanoyl-CoA; Maleic acid; Butanal; (S)-Acetoin; Propan-2-ol; Vinylacetyl-CoA; Glutaconyl-1-CoA; Butanoylphosphate; 2-Hydroxyglutarate; (R,R)-Butane-2,3-diol; (S,S)-Butane-2,3-diol; 2-Hydroxyglutaryl-CoA; (R)-3-Hydroxybutanoyl-CoA; (R)-3-((R)-3-Hydroxybutanoyloxy)butanoate; (S)-2-Acetolactate; 1-Butanol; Poly-beta-hydroxybutyrate; 3-Butynoate; 3-Butyn-1-al; 3-Butyn-1-ol; 4-Hydroxybutyryl-CoA; Methyl acetate; meso-2,3-Butanediol; Propane; Butane

Related pathways:
- Glycolysis / Gluconeogenesis; Citrate cycle (TCA cycle); Alanine, aspartate and glutamate metabolism; Arginine and proline metabolism; Pyruvate metabolism; Vitamin B6 metabolism
